Organism: Maribacter stanieri. Proteins placed by automatic annotation (unreviewed entries).

Sub-pathway: N-formimidoyl-L-glutamate from L-histidine
Step 1 of 3: histidine ammonia-lyase (EC 4.3.1.3). Genes: SAMN04488010_1239 (A0A1I6I7G5)
  L-histidine = trans-urocanate + NH4(+) [RHEA:21232]
Step 2 of 3: urocanate hydratase (EC 4.2.1.49). Genes: SAMN04488010_1237 (A0A1I6I878)
  4-imidazolone-5-propanoate = trans-urocanate + H2O [RHEA:13101]

Sub-pathway: L-glutamate from N-formimidoyl-L-glutamate (hydrolase route)
Step 1 of 1: formimidoylglutamase (EC 3.5.3.8). Genes: hutG (SAMN04488010_1236, A0A1I6I7E6)
  N-formimidoyl-L-glutamate + H2O = formamide + L-glutamate [RHEA:22492]

Pathway: L-histidine degradation into L-glutamate (amino-acid degradation) in Maribacter stanieri.
